Organism: Brassica juncea

Inferred computationally, by protein orthology, from the curated rice pathway; names of forms and residue numbers follow that pathway's proteins.

Steps (the source gives no order):

1. Localization of SPL13
Homologues of SPL13 [cytosol] => Homologues of SPL13 [nucleoplasm]
Where:
  Homologues of SPL13 = any of BjuA01g07220S, BjuA04g21640S, BjuA03g42030S, BjuB01g42150S, BjuB04g07340S, BjuA06g40780S, BjuB08g44910S, BjuA05g29620S, BjuB01g09460S, BjuB07g45230S, BjuB06g33650S

2. Localization of GRF6
Homologues of GRF6 [cytosol] => Homologues of GRF6 [nucleoplasm]
Where:
  Homologues of GRF6 = any of BjuB08g35300S, BjuA03g03410S, BjuA03g34750S

Genes (sub-pathways included) (193): BjuA01g01760S, BjuA01g01780S, BjuA01g07220S, BjuA01g08540S, BjuA01g10870S, BjuA01g17110S, BjuA01g28740S, BjuA01g30920S, BjuA01g35670S, BjuA01g36360S, BjuA01g41970S, BjuA02g03030S, BjuA02g08470S, BjuA02g10660S, BjuA02g17110S, BjuA02g19540S, BjuA02g34830S, BjuA02g39930S, BjuA03g03410S, BjuA03g04180S, BjuA03g09870S, BjuA03g14550S, BjuA03g17220S, BjuA03g23860S, BjuA03g24210S, BjuA03g30150S, BjuA03g34440S, BjuA03g34750S, BjuA03g37870S, BjuA03g42030S, BjuA03g42250S, BjuA03g53790S, BjuA03g54610S, BjuA04g00370S, BjuA04g02210S, BjuA04g09570S, BjuA04g14420S, BjuA04g17300S, BjuA04g21640S, BjuA04g21690S, BjuA04g26860S, BjuA04g27070S, BjuA05g02820S, BjuA05g09820S, BjuA05g10260S, BjuA05g25190S, BjuA05g28500S, BjuA05g29620S, BjuA05g37380S, BjuA06g02980S, BjuA06g05820S, BjuA06g09570S, BjuA06g10410S, BjuA06g14730S, BjuA06g29370S, BjuA06g29500S, BjuA06g30540S, BjuA06g31950S, BjuA06g33680S, BjuA06g35730S, BjuA06g39880S, BjuA06g40020S, BjuA06g40780S, BjuA07g16020S, BjuA07g16720S, BjuA07g20350S, BjuA07g23420S, BjuA07g24580S, BjuA07g28010S, BjuA07g33390S, BjuA07g34530S, BjuA07g36530S, BjuA08g02800S, BjuA08g23420S, BjuA08g24800S, BjuA08g24860S, BjuA08g25600S, BjuA08g27110S, BjuA08g30980S, BjuA09g01420S, BjuA09g01560S, BjuA09g03250S, BjuA09g08970S, BjuA09g13000S, BjuA09g16110S, BjuA09g52790S, BjuA09g57140S, BjuA09g59140S, BjuA09g63250S, BjuA09g67090S, BjuA10g02240S, BjuA10g02360S, BjuA10g16680S, BjuA10g23690S, BjuB01g09460S, BjuB01g10760S, BjuB01g13800S, BjuB01g15350S, BjuB01g17380S, BjuB01g32520S, BjuB01g33170S, BjuB01g36920S, BjuB01g42150S, BjuB01g42200S, BjuB01g47990S, BjuB02g01470S, BjuB02g01690S, BjuB02g03630S, BjuB02g16550S, BjuB02g30240S, BjuB02g48370S, BjuB02g55870S, BjuB02g59600S, BjuB02g61090S, BjuB02g63720S, BjuB02g70570S, BjuB02g70640S, BjuB02g74700S, BjuB03g11170S, BjuB03g11980S, BjuB03g14620S, BjuB03g14760S, BjuB03g19430S, BjuB03g25660S, BjuB03g35640S, BjuB03g36370S, BjuB03g37340S, BjuB03g52150S, BjuB03g52940S, BjuB03g54450S, BjuB03g58650S, BjuB04g05830S, BjuB04g06050S, BjuB04g07340S, BjuB04g25800S, BjuB04g25950S, BjuB04g27150S, BjuB04g35450S, BjuB04g37270S, BjuB04g39410S, BjuB04g47150S, BjuB04g47390S, BjuB04g49480S, BjuB04g50050S, BjuB04g52000S, BjuB05g01530S, BjuB05g08010S, BjuB05g21670S, BjuB05g40430S, BjuB05g53780S, BjuB05g56090S, BjuB06g04700S, BjuB06g07210S, BjuB06g11540S, BjuB06g15070S, BjuB06g16590S, BjuB06g17740S, BjuB06g17830S, BjuB06g22310S, BjuB06g24650S, BjuB06g30430S, BjuB06g33650S, BjuB06g36860S, BjuB06g37540S, BjuB06g41960S, BjuB06g45060S, BjuB06g55830S, BjuB07g12520S, BjuB07g25830S, BjuB07g28920S, BjuB07g31790S, BjuB07g34600S, BjuB07g36110S, BjuB07g36200S, BjuB07g37360S, BjuB07g42450S, BjuB07g44470S, BjuB07g45230S, BjuB07g50370S, BjuB08g02790S, BjuB08g02910S, BjuB08g24840S, BjuB08g25590S, BjuB08g34900S, BjuB08g35300S, BjuB08g36160S, BjuB08g39780S, BjuB08g44910S, BjuB08g45150S, BjuB08g57890S, BjuUnng12580S, BjuUnng16830S, BjuUnng22120S

Pathway: Regulation of seed size
Plant Reactome R-BJU-9035605

Part of: Seed development
Child pathways:
- Brassinosteroid signaling
- Auxin signalling